Protein neddylation in Saprolegnia parasitica CBS 223.65

Class: Protein modification. Proteins placed by automatic annotation (unreviewed entries).

Other members. Genes: SPRG_11296 (A0A067C3Z6), SPRG_21242 (A0A067C5A9)
